Organism: Legionella antarctica. Proteins placed by automatic annotation (unreviewed entries).

Member: enoyl-[acyl-carrier-protein] reductase (NADH) (EC 1.3.1.9). Genes: fabI (TUM19329_25630, A0A6F8T840)
  a 2,3-saturated acyl-[ACP] + NAD(+) = a (2E)-enoyl-[ACP] + NADH + H(+) [RHEA:10240]
Member: beta-ketoacyl-[acyl-carrier-protein] synthase III (EC 2.3.1.180). Genes: fabH_2 (TUM19329_17000, A0A6F8T4G4)
  malonyl-[ACP] + acetyl-CoA + H(+) = 3-oxobutanoyl-[ACP] + CO2 + CoA [RHEA:12080]
Member: 3-oxoacyl-[acyl-carrier-protein] reductase (EC 1.1.1.100). Genes: fabG_2 (TUM19329_17020, A0A6F8T4E9)
  a (3R)-hydroxyacyl-[ACP] + NADP(+) = a 3-oxoacyl-[ACP] + NADPH + H(+) [RHEA:17397]
Member: beta-ketoacyl-[acyl-carrier-protein] synthase I (EC 2.3.1.41); beta-ketoacyl-[acyl-carrier-protein] synthase II (EC 2.3.1.179). Genes: fabF1 (TUM19329_17040, A0A6F8T559)
  a fatty acyl-[ACP] + malonyl-[ACP] + H(+) = a 3-oxoacyl-[ACP] + holo-[ACP] + CO2 [RHEA:22836]
  (9Z)-hexadecenoyl-[ACP] + malonyl-[ACP] + H(+) = 3-oxo-(11Z)-octadecenoyl-[ACP] + holo-[ACP] + CO2 [RHEA:55040]
Other members. Genes: TUM19329_05050 (A0A6F8T0E1), fabF_2 (TUM19329_03990, A0A6F8T0X1), acpP_2 (TUM19329_17030, A0A6F8T5N6), TUM19329_27950 (A0A6F8T6X7), pksJ (TUM19329_32350, A0A6F8T866), TUM19329_30190 (A0A6F8T8B8), TUM19329_34540 (A0A6F8TA21)

Pathway: fatty acid biosynthesis (lipid metabolism) in Legionella antarctica.
